# Vesicle trafficking > post-Golgi trafficking > clathrin coated vesicle (CCV) machinery > CCV plasma membrane detachment > dynamin (DRP2)

Organism: Glycine max
Source: MapMan bin assignment (PLAZA 5.0)

Genes assigned to this bin (4):
LOC100778966 LOC100798346 LOC100809385 LOC100820294

Identifier: 22.3.1.9.1
Parent bin: Vesicle trafficking > post-Golgi trafficking > clathrin coated vesicle (CCV) machinery > CCV plasma membrane detachment
